Dimethylallyl diphosphate biosynthesis in Granulicella arctica

Class: Isoprenoid biosynthesis. Proteins placed by automatic annotation (unreviewed entries).

Sub-pathway: dimethylallyl diphosphate from (2E)-4-hydroxy-3-methylbutenyl diphosphate
Step 1 of 1: 4-hydroxy-3-methylbut-2-enyl diphosphate reductase (EC 1.17.7.4). Genes: ispH (HDF17_002715, A0A7Y9THY0)
  dimethylallyl diphosphate + 2 oxidized [2Fe-2S]-[ferredoxin] + H2O = (2E)-4-hydroxy-3-methylbut-2-enyl diphosphate + 2 reduced [2Fe-2S]-[ferredoxin] + 2 H(+) [RHEA:24825]
  isopentenyl diphosphate + 2 oxidized [2Fe-2S]-[ferredoxin] + H2O = (2E)-4-hydroxy-3-methylbut-2-enyl diphosphate + 2 reduced [2Fe-2S]-[ferredoxin] + 2 H(+) [RHEA:24488]
